L-valine degradation in Fonsecaea multimorphosa CBS 102226

Class: Amino-acid degradation. Proteins placed by automatic annotation (unreviewed entries).

Member: 3-hydroxyisobutyrate dehydrogenase (EC 1.1.1.31). Genes: Z520_02797 (A0A0D2KDE7)
  3-hydroxy-2-methylpropanoate + NAD(+) = 2-methyl-3-oxopropanoate + NADH + H(+) [RHEA:17681]
